One carbon pool by folate - Treponema paraluiscuniculi Cuniculi A
KEGG pathway tpl00670
Organism: Treponema paraluiscuniculi Cuniculi A (Prokaryotes > Bacteria > Spirochaetota > Treponema)
The steps and any description are KEGG's general ones. This genome's genes are matched to them by orthology.
Class: Metabolism > Metabolism of cofactors and vitamins

C1-unit interconversion, prokaryotes (module M00140, partly present)
1. Tetrahydrofolate <=> 5,10-Methylenetetrahydrofolate. 5,10-Methylenetetrahydrofolate + Glycine + H2O <=> Tetrahydrofolate + L-Serine (R00945, EC 2.1.2.1). Catalysed by glycine hydroxymethyltransferase: glyA (TPCCA_0329).
2. 5,10-Methylenetetrahydrofolate <=> 5,10-Methenyltetrahydrofolate. 5,10-Methylenetetrahydrofolate + NADP+ <=> 5,10-Methenyltetrahydrofolate + NADPH (R01220, EC 1.5.1.5). Catalysed by methylenetetrahydrofolate dehydrogenase (NADP+) / methenyltetrahydrofolate cyclohydrolase: folD (TPCCA_0732).
3. 5,10-Methenyltetrahydrofolate <=> 10-Formyltetrahydrofolate. 5,10-Methenyltetrahydrofolate + H2O <=> 10-Formyltetrahydrofolate + H+ (R01655, EC 3.5.4.9). Catalysed by methylenetetrahydrofolate dehydrogenase (NADP+) / methenyltetrahydrofolate cyclohydrolase: folD.
4. 10-Formyltetrahydrofolate <=> Tetrahydrofolate. Reaction R00943. No gene is listed for this step.

Further reactions
5,10-Methylenetetrahydrofolate <=> Tetrahydrofolate. 5,10-Methylenetetrahydrofolate + dUMP + NADPH + H+ <=> Tetrahydrofolate + dTMP + NADP+ (R06613, EC 2.1.1.148). Catalysed by thymidylate synthase (FAD): thyX (TPCCA_1007).
Folinic acid => 5,10-Methenyltetrahydrofolate. ATP + Folinic acid + H+ <=> ADP + Orthophosphate + 5,10-Methenyltetrahydrofolate (R02301, EC 6.3.3.2). Catalysed by 5-formyltetrahydrofolate cyclo-ligase: TPCCA_0694.
10-Formyltetrahydrofolate => Tetrahydrofolate. L-Methionyl-tRNA + 10-Formyltetrahydrofolate <=> Tetrahydrofolate + N-Formylmethionyl-tRNA (R03940, EC 2.1.2.9). Catalysed by methionyl-tRNA formyltransferase: fmt (TPCCA_0756).
